DTDP-L-rhamnose biosynthesis in Novosphingobium aromaticivorans DSM 12444

Class: Carbohydrate biosynthesis. Proteins placed by automatic annotation (unreviewed entries).

Member: dTDP-4-dehydrorhamnose 3,5-epimerase (EC 5.1.3.13). Genes: Saro_3237 (Q2G3A1)
  dTDP-4-dehydro-6-deoxy-alpha-D-glucose = dTDP-4-dehydro-beta-L-rhamnose [RHEA:16969]
Member: dTDP-4-dehydrorhamnose reductase (EC 1.1.1.133). Genes: Saro_3236 (Q2G3A2)
  dTDP-beta-L-rhamnose + NADP(+) = dTDP-4-dehydro-beta-L-rhamnose + NADPH + H(+) [RHEA:21796]
